A KEGG organism pathway
Organism: Maribacter litopenaei (Prokaryotes > Bacteria > Bacteroidota > Maribacter)
Genes are placed on KEGG's reference pathway by orthology. The organism may not use every step.
Only part of this genome's gene assignments is listed here.

Genes:
NYZ99_20250: undecaprenyl/decaprenyl-phosphate alpha-N-acetylglucosaminyl 1-phosphate transferase [K02851; EC 2.7.8.33, 2.7.8.35]
NYZ99_18620: MBOAT family protein [K19294]

Name of this pathway: Exopolysaccharide biosynthesis - Maribacter litopenaei
KEGG pathway mlio00543
Class: Metabolism > Glycan biosynthesis and metabolism
